# Protein biosynthesis > translation initiation > Pre-Initiation Complex (PIC) module > eIF3 mRNA-to-PIC binding complex > component eIF3j

Organism: Brassica napus
Source: MapMan bin assignment (PLAZA 5.0)

Genes assigned to this bin (8):
- A02p13440
- A04p10590
- A04p15210
- A07p33090
- C02p21740
- C04p44240
- C04p49430
- C06p39360

Identifier: 17.4.1.3.10
Parent bin: Protein biosynthesis > translation initiation > Pre-Initiation Complex (PIC) module > eIF3 mRNA-to-PIC binding complex
